Organism: Flavobacterium cutihirudinis. Proteins placed by automatic annotation (unreviewed entries).

Sub-pathway: adenosylcobalamin from cob(II)yrinate a,c-diamide
Step 2 of 7: corrinoid adenosyltransferase (EC 2.5.1.17). Genes: BD847_2948 (A0A3D9FV96)
  2 cob(II)alamin + reduced [electron-transfer flavoprotein] + 2 ATP = 2 adenosylcob(III)alamin + 2 triphosphate + oxidized [electron-transfer flavoprotein] + 3 H(+) [RHEA:28671]
  2 cob(II)yrinate a,c diamide + reduced [electron-transfer flavoprotein] + 2 ATP = 2 adenosylcob(III)yrinate a,c-diamide + 2 triphosphate + oxidized [electron-transfer flavoprotein] + 3 H(+) [RHEA:11528]
Step 5 of 7: adenosylcobinamide-phosphate guanylyltransferase (EC 2.7.7.62); adenosylcobinamide kinase (EC 2.7.1.156). Genes: BD847_4192 (A0A3D9FLE8)
  adenosylcob(III)inamide phosphate + GTP + H(+) = adenosylcob(III)inamide-GDP + diphosphate [RHEA:22712]
  adenosylcob(III)inamide + GTP = adenosylcob(III)inamide phosphate + GDP + H(+) [RHEA:15765]
  adenosylcob(III)inamide + ATP = adenosylcob(III)inamide phosphate + ADP + H(+) [RHEA:15769]
Step 7 of 7: adenosylcobinamide-GDP ribazoletransferase (EC 2.7.8.26). Genes: cobS (BD847_4194, A0A3D9FJK3)
  alpha-ribazole 5'-phosphate + adenosylcob(III)inamide-GDP = adenosylcob(III)alamin 5'-phosphate + GMP + H(+) [RHEA:23560]
  alpha-ribazole + adenosylcob(III)inamide-GDP = adenosylcob(III)alamin + GMP + H(+) [RHEA:16049]

Pathway: adenosylcobalamin biosynthesis (cofactor biosynthesis) in Flavobacterium cutihirudinis.
